A KEGG organism pathway
Organism: Klebsiella pneumoniae subsp. pneumoniae KPNIH30 (Prokaryotes > Bacteria > Enterobacteria > Klebsiella)
Derived from the reference map by orthology, which does not show that the pathway is active here.

[Reaction sequence 1]
1. beta-D-Glucose 6-phosphate => D-Glucono-1,5-lactone 6-phosphate. beta-D-Glucose 6-phosphate + NADP+ <=> D-Glucono-1,5-lactone 6-phosphate + NADPH + H+ (R02736, EC 1.1.1.363, 1.1.1.49). Catalysed by glucose-6-phosphate 1-dehydrogenase: KPNIH30_17150. Alternatively: beta-D-Glucose 6-phosphate + NAD+ <=> D-Glucono-1,5-lactone 6-phosphate + NADH + H+ (R10907, EC 1.1.1.363). Catalysed by glucose-6-phosphate 1-dehydrogenase: KPNIH30_17150.
2. D-Glucono-1,5-lactone 6-phosphate => 6-Phospho-D-gluconate. D-Glucono-1,5-lactone 6-phosphate + H2O <=> 6-Phospho-D-gluconate (R02035, EC 3.1.1.31). Catalysed by 6-phosphogluconolactonase: KPNIH30_02635, KPNIH30_08280.
3. 6-Phospho-D-gluconate => D-Ribulose 5-phosphate. 6-Phospho-D-gluconate + NADP+ <=> D-Ribulose 5-phosphate + CO2 + NADPH + H+ (R01528, EC 1.1.1.44). Catalysed by 6-phosphogluconate dehydrogenase: KPNIH30_17980. Alternatively: 6-Phospho-D-gluconate + NAD+ <=> D-Ribulose 5-phosphate + CO2 + NADH + H+ (R10221, EC 1.1.1.343). Catalysed by 6-phosphogluconate dehydrogenase: KPNIH30_17980.
4. D-Ribulose 5-phosphate <=> D-Xylulose 5-phosphate (R01529, EC 5.1.3.1). Catalysed by ribulose-phosphate 3-epimerase: KPNIH30_24750.
5. From the product of step 3: D-Ribulose 5-phosphate <=> D-Ribose 5-phosphate. D-Ribose 5-phosphate <=> D-Ribulose 5-phosphate (R01056, EC 5.3.1.6). Catalysed by ribose 5-phosphate isomerase A: KPNIH30_22230.
6. D-Ribose 5-phosphate + D-Xylulose 5-phosphate <=> Sedoheptulose 7-phosphate + D-Glyceraldehyde 3-phosphate. Sedoheptulose 7-phosphate + D-Glyceraldehyde 3-phosphate <=> D-Ribose 5-phosphate + D-Xylulose 5-phosphate (R01641, EC 2.2.1.1). Catalysed by transketolase: KPNIH30_07370, KPNIH30_07375, KPNIH30_08535, KPNIH30_08540, KPNIH30_19560, KPNIH30_22275.
7. Sedoheptulose 7-phosphate + D-Glyceraldehyde 3-phosphate <=> D-Erythrose 4-phosphate + D-Fructose 6-phosphate (R08575, EC 2.2.1.2). Catalysed by transaldolase: KPNIH30_03850, KPNIH30_19555.
8. D-Erythrose 4-phosphate + D-Xylulose 5-phosphate <=> D-Fructose 6-phosphate + D-Glyceraldehyde 3-phosphate. D-Fructose 6-phosphate + D-Glyceraldehyde 3-phosphate <=> D-Erythrose 4-phosphate + D-Xylulose 5-phosphate (R01067, EC 2.2.1.1). Catalysed by transketolase: KPNIH30_07370, KPNIH30_07375, KPNIH30_08535, KPNIH30_08540, KPNIH30_19560, KPNIH30_22275.
9. D-Fructose 6-phosphate <=> alpha-D-Glucose 6-phosphate. alpha-D-Glucose 6-phosphate <=> D-Fructose 6-phosphate (R13199, EC 5.3.1.9). Catalysed by glucose-6-phosphate isomerase: pgi (KPNIH30_01380).
10. alpha-D-Glucose 6-phosphate <=> beta-D-Glucose 6-phosphate (R02739, EC 5.3.1.9). Catalysed by glucose-6-phosphate isomerase: pgi.

[Reaction sequence 2]
1. beta-D-Glucose 6-phosphate => D-Glucono-1,5-lactone 6-phosphate. Reaction R02736 (KPNIH30_17150), as in step 1 of reaction sequence 1.
2. D-Glucono-1,5-lactone 6-phosphate => 6-Phospho-D-gluconate. Reaction R02035 (KPNIH30_02635, KPNIH30_08280), as in step 2 of reaction sequence 1.
3. 6-Phospho-D-gluconate => 2-Dehydro-3-deoxy-6-phospho-D-gluconate. 6-Phospho-D-gluconate <=> 2-Dehydro-3-deoxy-6-phospho-D-gluconate + H2O (R02036, EC 4.2.1.12). Catalysed by phosphogluconate dehydratase: KPNIH30_17145.
4. 2-Dehydro-3-deoxy-6-phospho-D-gluconate <=> D-Glyceraldehyde 3-phosphate + Pyruvate (R05605, EC 4.1.2.14). Catalysed by 2-dehydro-3-deoxyphosphogluconate aldolase / (4S)-4-hydroxy-2-oxoglutarate aldolase: KPNIH30_17140.

[Reaction sequence 3 (genes listed for only part of it)]
1. D-Ribulose 5-phosphate + Formaldehyde <=> D-arabino-Hex-3-ulose 6-phosphate. Reaction R05338. No gene is listed for this step.
2. D-arabino-Hex-3-ulose 6-phosphate <=> D-Fructose 6-phosphate. Reaction R05339. No gene is listed for this step.
3. D-Fructose 6-phosphate => D-Fructose 1,6-bisphosphate. ATP + D-Fructose 6-phosphate <=> ADP + D-Fructose 1,6-bisphosphate (R00756, EC 2.7.1.11). Catalysed by 6-phosphofructokinase 1: KPNIH30_00240, KPNIH30_00395; 6-phosphofructokinase 2: KPNIH30_16145.
4. D-Fructose 1,6-bisphosphate <=> D-Glyceraldehyde 3-phosphate. D-Fructose 1,6-bisphosphate <=> Glycerone phosphate + D-Glyceraldehyde 3-phosphate (R01068, EC 4.1.2.13). Catalysed by fructose-bisphosphate aldolase, class II: KPNIH30_00255, KPNIH30_05615, KPNIH30_22260; fructose-bisphosphate aldolase, class I: KPNIH30_18245.

[Further reactions]
* D-Ribose 5-phosphate <=> 5-Phospho-alpha-D-ribose 1-diphosphate. ATP + D-Ribose 5-phosphate <=> AMP + 5-Phospho-alpha-D-ribose 1-diphosphate (R01049, EC 2.7.6.1). Catalysed by ribose-phosphate pyrophosphokinase: KPNIH30_16450.
* 2-Dehydro-3-deoxy-D-gluconate => 2-Dehydro-3-deoxy-6-phospho-D-gluconate. ATP + 2-Dehydro-3-deoxy-D-gluconate <=> ADP + 2-Dehydro-3-deoxy-6-phospho-D-gluconate (R01541, EC 2.7.1.45). Catalysed by 2-dehydro-3-deoxygluconokinase: KPNIH30_25370, KPNIH30_25580.
* D-Fructose 1,6-bisphosphate => D-Fructose 6-phosphate. D-Fructose 1,6-bisphosphate + H2O <=> D-Fructose 6-phosphate + Orthophosphate (R00762, EC 3.1.3.11). Catalysed by fructose-1,6-bisphosphatase II: KPNIH30_26035; fructose-1,6-bisphosphatase I: KPNIH30_02550.
* alpha-D-Glucose 6-phosphate <=> beta-D-Fructose 6-phosphate (R02740, EC 5.3.1.9). Catalysed by glucose-6-phosphate isomerase: pgi.
* D-Gluconic acid => 6-Phospho-D-gluconate. ATP + D-Gluconic acid <=> ADP + 6-Phospho-D-gluconate (R01737, EC 2.7.1.12). Catalysed by gluconokinase: gntK (KPNIH30_24985).
* D-Gluconic acid <=> 2-Keto-D-gluconic acid. D-Gluconic acid + NADP+ <=> 2-Keto-D-gluconic acid + NADPH + H+ (R01739, EC 1.1.1.215). Catalysed by glyoxylate/hydroxypyruvate/2-ketogluconate reductase: KPNIH30_25590.
* D-Gluconic acid => 2-Keto-D-gluconic acid. D-Gluconic acid + FAD <=> 2-Keto-D-gluconic acid + FADH2 (R01741, EC 1.1.99.3). Catalysed by gluconate 2-dehydrogenase alpha chain: KPNIH30_15600; gluconate 2-dehydrogenase gamma chain: KPNIH30_15605; gluconate 2-dehydrogenase (acceptor) , cytochrome c subunit: KPNIH30_15595.
* D-Glycerate => 2-Phospho-D-glycerate. D-Glycerate + ATP <=> 2-Phospho-D-glycerate + ADP (R08572, EC 2.7.1.165). Catalysed by glycerate 2-kinase: KPNIH30_11255.
* D-Ribose <=> D-Ribose 5-phosphate. ATP + D-Ribose <=> ADP + D-Ribose 5-phosphate (R01051, EC 2.7.1.15). Catalysed by ribokinase: KPNIH30_00055, KPNIH30_13610, KPNIH30_13760.
* alpha-D-Ribose 1-phosphate <=> D-Ribose 5-phosphate (R01057, EC 5.4.2.2, 5.4.2.7). Catalysed by phosphoglucomutase: KPNIH30_07950; phosphopentomutase: KPNIH30_03720.
* 2-Deoxy-D-ribose 1-phosphate <=> 2-Deoxy-D-ribose 5-phosphate (R02749, EC 5.4.2.7). Catalysed by phosphopentomutase: KPNIH30_03720.
* 2-Deoxy-D-ribose 5-phosphate <=> D-Glyceraldehyde 3-phosphate. 2-Deoxy-D-ribose 5-phosphate <=> D-Glyceraldehyde 3-phosphate + Acetaldehyde (R01066, EC 4.1.2.4). Catalysed by deoxyribose-phosphate aldolase: KPNIH30_03710, KPNIH30_13625.
* Deoxyribose <=> 2-Deoxy-D-ribose 5-phosphate. 2-Deoxy-D-ribose 5-phosphate + ADP <=> Deoxyribose + ATP (R02750, EC 2.7.1.15). Catalysed by ribokinase: KPNIH30_00055, KPNIH30_13610, KPNIH30_13760.
* D-Glucose => D-Glucono-1,5-lactone. D-Glucose + Ubiquinone <=> D-Glucono-1,5-lactone + Ubiquinol (R06620, EC 1.1.5.2). Catalysed by quinoprotein glucose dehydrogenase: KPNIH30_04535.
* D-Ribose 1,5-bisphosphate => 5-Phospho-alpha-D-ribose 1-diphosphate. D-Ribose 1,5-bisphosphate + ATP <=> 5-Phospho-alpha-D-ribose 1-diphosphate + ADP (R06836, EC 2.7.4.23). Catalysed by ribose 1,5-bisphosphokinase: KPNIH30_01825.

[Compounds on the reference map, across all species]
Pyruvate; D-Glucose; D-Fructose 6-phosphate; D-Ribose 5-phosphate; D-Glyceraldehyde 3-phosphate; 5-Phospho-alpha-D-ribose 1-diphosphate; D-Ribose; 3-Phospho-D-glycerate; D-Glucono-1,5-lactone; D-Ribulose 5-phosphate; 2-Dehydro-3-deoxy-D-gluconate; beta-D-Glucose; D-Xylulose 5-phosphate; D-Gluconic acid; D-Glycerate; D-Erythrose 4-phosphate; 6-Phospho-D-gluconate; D-Fructose 1,6-bisphosphate; D-Glyceraldehyde; alpha-D-Ribose 1-phosphate; 2-Phospho-D-glycerate; alpha-D-Glucose 6-phosphate; 2-Deoxy-D-ribose 1-phosphate; 2-Deoxy-D-ribose 5-phosphate; D-Ribose 1,5-bisphosphate; beta-D-Glucose 6-phosphate; D-Ribulose 1,5-bisphosphate; 6-Phospho-2-dehydro-D-gluconate; D-Glucono-1,5-lactone 6-phosphate; Deoxyribose; Sedoheptulose; 2-Amino-2-deoxy-D-gluconate; 2-Dehydro-3-deoxy-6-phospho-D-gluconate; Sedoheptulose 7-phosphate; D-arabino-Hex-3-ulose 6-phosphate; 2-Keto-D-gluconic acid; D-Glucosaminate-6-phosphate

The pathway described above: Pentose phosphate pathway - Klebsiella pneumoniae subsp. pneumoniae KPNIH30
KEGG pathway kpw00030
Class: Metabolism > Carbohydrate metabolism

The pentose phosphate pathway is a process of glucose turnover that produces NADPH as reducing equivalents and pentoses as essential parts of nucleotides. There are two different phases in the pathway. One is irreversible oxidative phase in which glucose-6P is converted to ribulose-5P by oxidative decarboxylation, and NADPH is generated. The other is reversible non-oxidative phase in which phosphorylated sugars are interconverted to generate xylulose-5P, ribulose-5P, and ribose-5P. Phosphoribosyl pyrophosphate (PRPP) formed from ribose-5P is an activated compound used in the biosynthesis of histidine and purine/pyrimidine nucleotides. This pathway map also shows the Entner-Doudoroff pathway where 6-P-gluconate is dehydrated and then cleaved into pyruvate and glyceraldehyde-3P.

[Modules complete in this genome]
* Glucuronate degradation, glucuronate => pyruvate + glyceraldehyde-3P (M00061)
* Pentose phosphate pathway (Pentose phosphate cycle) (M00004)
* PRPP biosynthesis, ribose-5P => PRPP (M00005)
* Pentose phosphate pathway, oxidative phase, glucose-6P => ribulose-5P (M00006)
* Pentose phosphate pathway, non-oxidative phase, fructose-6P => ribose-5P (M00007)
* Entner-Doudoroff pathway, glucose-6P => glyceraldehyde-3P + pyruvate (M00008)
* Galacturonate degradation, bacteria, galacturonate => pyruvate + glyceraldehyde-3P (M00631)

[Related pathways]
* Glycolysis / Gluconeogenesis; Pentose and glucuronate interconversions; Galactose metabolism; Purine metabolism; Pyrimidine metabolism; Histidine metabolism; Glyoxylate and dicarboxylate metabolism; Vitamin B6 metabolism
